MapMan bin: RNA biosynthesis > transcriptional regulation > transcription factor (BSD)
Species: Oryza alta
Database: MapMan bin assignment (PLAZA 5.0)
Identifier: 15.5.33
Parent bin: RNA biosynthesis > transcriptional regulation

Genes assigned to this bin (16):
GWHGAZTO035673, GWHGAZTO026515, GWHGAZTO005237, GWHGAZTO031937, GWHGAZTO037157, GWHGAZTO012393, GWHGAZTO084605, GWHGAZTO040150, GWHGAZTO054414, GWHGAZTO020553, GWHGAZTO086023, GWHGAZTO072190, GWHGAZTO092843, GWHGAZTO076403, GWHGAZTO045363, GWHGAZTO057584
